Galactose metabolism in Limnobaculum parvum

Class: Carbohydrate metabolism. Proteins placed by automatic annotation (unreviewed entries).

Member: galactokinase (EC 2.7.1.6). Genes: galK (HYN51_03110, A0A2Y9TVB9)
  alpha-D-galactose + ATP = alpha-D-galactose 1-phosphate + ADP + H(+) [RHEA:13553]
Member: UDP-glucose--hexose-1-phosphate uridylyltransferase (EC 2.7.7.12). Genes: HYN51_03105 (A0A2Y9TVJ2)
  alpha-D-galactose 1-phosphate + UDP-alpha-D-glucose = alpha-D-glucose 1-phosphate + UDP-alpha-D-galactose [RHEA:13989]
Member: UDP-glucose 4-epimerase (EC 5.1.3.2). Genes: galE (HYN51_03100, A0A2Y9TVP0), galE (HYN51_14525, A0A2Y9U0Z7)
  UDP-alpha-D-glucose = UDP-alpha-D-galactose [RHEA:22168]
